Thiamine diphosphate biosynthesis in Natrinema longum

Class: Cofactor biosynthesis. Proteins placed by automatic annotation (unreviewed entries).

Sub-pathway: 4-methyl-5-(2-phosphoethyl)-thiazole from 5-(2-hydroxyethyl)-4-methylthiazole
Step 1 of 1: hydroxyethylthiazole kinase (EC 2.7.1.50). Genes: thiM (J0X27_07595, A0A8A2UF40)
  5-(2-hydroxyethyl)-4-methylthiazole + ATP = 4-methyl-5-(2-phosphooxyethyl)-thiazole + ADP + H(+) [RHEA:24212]

Sub-pathway: thiamine phosphate from 4-amino-2-methyl-5-diphosphomethylpyrimidine and 4-methyl-5-(2-phosphoethyl)-thiazole
Step 1 of 1: thiamine phosphate synthase (EC 2.5.1.3). Genes: thiE (J0X27_07590, A0A8A2UDL2)
  2-(2-carboxy-4-methylthiazol-5-yl)ethyl phosphate + 4-amino-2-methyl-5-(diphosphooxymethyl)pyrimidine + 2 H(+) = thiamine phosphate + CO2 + diphosphate [RHEA:47848]
  2-[(2R,5Z)-2-carboxy-4-methylthiazol-5(2H)-ylidene]ethyl phosphate + 4-amino-2-methyl-5-(diphosphooxymethyl)pyrimidine + 2 H(+) = thiamine phosphate + CO2 + diphosphate [RHEA:47844]
  4-methyl-5-(2-phosphooxyethyl)-thiazole + 4-amino-2-methyl-5-(diphosphooxymethyl)pyrimidine + H(+) = thiamine phosphate + diphosphate [RHEA:22328]

Sub-pathway: thiamine diphosphate from thiamine phosphate
Step 1 of 1: thiamine-phosphate kinase (EC 2.7.4.16). Genes: thiL (J0X27_05780, A0A8A2UCF6)
  thiamine phosphate + ATP = thiamine diphosphate + ADP [RHEA:15913]

Not placed at a step:
Member: tRNA uracil 4-sulfurtransferase (EC 2.8.1.4). Genes: thiI (J0X27_15710, A0A8A2U8E5)
  [ThiI sulfur-carrier protein]-S-sulfanyl-L-cysteine + a uridine in tRNA + 2 reduced [2Fe-2S]-[ferredoxin] + ATP + H(+) = [ThiI sulfur-carrier protein]-L-cysteine + a 4-thiouridine in tRNA + 2 oxidized [2Fe-2S]-[ferredoxin] + AMP + diphosphate [RHEA:24176]
  [ThiS sulfur-carrier protein]-C-terminal Gly-Gly-AMP + S-sulfanyl-L-cysteinyl-[cysteine desulfurase] + AH2 = [ThiS sulfur-carrier protein]-C-terminal-Gly-aminoethanethioate + L-cysteinyl-[cysteine desulfurase] + A + AMP + 2 H(+) [RHEA:43340]
Member: phosphomethylpyrimidine synthase (EC 4.1.99.17). Genes: thiC (J0X27_17250, A0A8A2UAE0)
  5-amino-1-(5-phospho-beta-D-ribosyl)imidazole + S-adenosyl-L-methionine = 4-amino-2-methyl-5-(phosphooxymethyl)pyrimidine + CO + 5'-deoxyadenosine + formate + L-methionine + 3 H(+) [RHEA:24840]
Member: sulfide-dependent adenosine diphosphate thiazole synthase (EC 2.4.2.59). Genes: thi4 (J0X27_03870, A0A8A2UAZ1)
  hydrogen sulfide + glycine + NAD(+) = ADP-5-ethyl-4-methylthiazole-2-carboxylate + nicotinamide + 3 H2O + H(+) [RHEA:55704]
